A KEGG organism pathway
Organism: Coccidioides posadasii (Eukaryotes > Fungi > Ascomycetes > Eurotiomycetes)
Projected from a reference pathway through KEGG orthologs, so not all of it need apply to this organism.

Genes
  CPC735_069070: N-acetyl-beta-glucosaminidase, putative [K12373; EC 3.2.1.52]
  CPC735_052670: N-acetyl-beta-glucosaminidase, putative [K12373; EC 3.2.1.52]
  CPC735_043370: Glycosyl hydrolases family 38 protein [K01191; EC 3.2.1.24]
  CPC735_042490: Glycosyl hydrolases family 2, immunoglobulin-like beta-sandwich domain containing protein [K01192; EC 3.2.1.25]

This pathway is Other glycan degradation - Coccidioides posadasii.
KEGG pathway cpw00511
Class: Metabolism > Glycan biosynthesis and metabolism
